Integrated stress response (ISR) signaling pathway - Nitrosospira sp. NRS527
KEGG pathway niz04156
Organism: Nitrosospira sp. NRS527 (Prokaryotes > Bacteria > Betaproteobacteria > Nitrosospira)
Derived from the reference map by orthology, which does not show that the pathway is active here.
Class: Cellular Processes > Cell growth and death

[Genes]
- NNRS527_01137: Chaperone protein HtpG [K04079]
- NNRS527_02053: tRNA-Met [K14230]
- NNRS527_02203: tRNA-Met [K14230]
- NNRS527_02659: tRNA-Met [K14230]
- NNRS527_02393: Chaperone protein DnaK [K04043]
- NNRS527_02524: 60 kDa chaperonin [K04077; EC 5.6.1.7]
